Organism: Phytoactinopolyspora halotolerans. Proteins placed by automatic annotation (unreviewed entries).

Sub-pathway: ppGpp from GTP
Step 1 of 2: GTP diphosphokinase (EC 2.7.6.5). Genes: G1H10_14175 (A0A6L9S9W1)
  GTP + ATP = guanosine 3'-diphosphate 5'-triphosphate + AMP [RHEA:22088]

Pathway: ppGpp biosynthesis (purine metabolism) in Phytoactinopolyspora halotolerans.
